Tricarboxylic acid cycle in Thermoanaerobacter kivui

Class: Carbohydrate metabolism. Proteins placed by automatic annotation (unreviewed entries).

Other members. Genes: leuC2 (TKV_c04540, A0A097APC2)
